Disease: autosomal recessive limb-girdle muscular dystrophy type 29
Species: Mus musculus
Database: Rat Genome Database disease ontology annotations
Description: An autosomal recessive limb-girdle muscular dystrophy characterized by onset of muscle weakness predominantly affecting the proximal lower limbs, although upper limb involvement also occurs that has material basis in homozygous or compound heterozygous mutation in the SNUPN gene on chromosome 15q24.
Identifier: DOID:0061134
Synonyms: LGMDR29; SNUPN DEFICIENCY MUSCULAR DYSTROPHY
Parent terms: is a autosomal recessive limb-girdle muscular dystrophy
Evidence codes: ISO sequence orthology

Genes annotated directly (1):
- Snupn (snurportin 1): ISO from OMIM; ISO from ClinVar PMID:25741868
